# Protein translocation > nucleus > nucleocytoplasmic transport > cargo receptor activities > export karyopherin (XPO1)

Organism: Eragrostis curvula
Source: MapMan bin assignment (PLAZA 5.0)

Genes assigned to this bin (1):
- EJB05_03682

Identifier: 23.5.1.2.9
Parent bin: Protein translocation > nucleus > nucleocytoplasmic transport > cargo receptor activities
